Organism: Selaginella moellendorffii
Source: MapMan bin assignment (PLAZA 5.0)

Pathway (7):
SMO119G0070, SMO119G0331, SMO137G0336, SMO143G0169, SMO146G0105, SMO203G0062, SMO228G0049

Phenylalanine and tyrosine (6):
SMO111G0012 SMO228G0080 SMO351G0089 SMO351G0219 SMO356G0756 SMO364G0791

Tryptophan (11):
SMO119G0369 SMO134G0032 SMO134G0052 SMO143G0126 SMO143G0312 SMO163G0046 SMO347G0026 SMO351G0378 SMO353G0193 SMO358G0613 SMO364G0619

MapMan bin: Amino acid metabolism > biosynthesis > shikimate family
Identifier: 4.1.5
Parent bin: Amino acid metabolism > biosynthesis
Child terms with annotated genes: Amino acid metabolism > biosynthesis > shikimate family > shikimate pathway (7); Amino acid metabolism > biosynthesis > shikimate family > phenylalanine and tyrosine (6); Amino acid metabolism > biosynthesis > shikimate family > tryptophan (11)
